Biosynthesis of various plant secondary metabolites - Amycolatopsis japonica
KEGG pathway aja00999
Organism: Amycolatopsis japonica (Prokaryotes > Bacteria > Actinomycetota > Amycolatopsis)
Genes are placed on KEGG's reference pathway by orthology. The organism may not use every step.
Class: Metabolism > Biosynthesis of other secondary metabolites

Reactions:
L-Methionine => S-Adenosyl-L-methionine. Orthophosphate + Diphosphate + S-Adenosyl-L-methionine <=> ATP + L-Methionine + H2O (R00177, EC 2.5.1.6). Catalysed by S-adenosylmethionine synthetase: metK (AJAP_25080).
cis-beta-D-Glucosyl-2-hydroxycinnamate => cis-2-Hydroxycinnamate. cis-beta-D-Glucosyl-2-hydroxycinnamate + H2O <=> cis-2-Hydroxycinnamate + D-Glucose (R04998, EC 3.2.1.21). Catalysed by beta-glucosidase: AJAP_15280, AJAP_34900; beta-glucosidase: bglA1 (AJAP_00415), bglA2 (AJAP_03205), AJAP_17275, bglA3 (AJAP_17705), AJAP_19830.

Other genes on the map:
bglS (AJAP_13180): beta-glucosidase
